L-histidine degradation into L-glutamate in Billgrantia montanilacus

Class: Amino-acid degradation. Proteins placed by automatic annotation (unreviewed entries).

Sub-pathway: N-formimidoyl-L-glutamate from L-histidine
Step 1 of 3: histidine ammonia-lyase (EC 4.3.1.3). Genes: hutH (DU505_20970, A0A368TNP5)
  L-histidine = trans-urocanate + NH4(+) [RHEA:21232]
Step 2 of 3: urocanate hydratase (EC 4.2.1.49). Genes: hutU (DU505_20975, A0A368TP52)
  4-imidazolone-5-propanoate = trans-urocanate + H2O [RHEA:13101]
Step 3 of 3: imidazolonepropionase (EC 3.5.2.7). Genes: hutI (DU505_20985, A0A368TQ85)
  4-imidazolone-5-propanoate + H2O = N-formimidoyl-L-glutamate [RHEA:23660]

Sub-pathway: L-glutamate from N-formimidoyl-L-glutamate (hydrolase route)
Step 1 of 1: formimidoylglutamase (EC 3.5.3.8). Genes: hutG (DU505_20980, A0A368TNZ5)
  N-formimidoyl-L-glutamate + H2O = formamide + L-glutamate [RHEA:22492]
